Organism: Cenchrus purpureus
Source: MapMan bin assignment (PLAZA 5.0)

Genes assigned to this bin (7):
GWHGAORA002117, GWHGAORA002219, GWHGAORA008172, GWHGAORA036437, GWHGAORA040332, GWHGAORA040387, GWHGAORA064805

MapMan bin: Lipid metabolism > fatty acid biosynthesis > acetyl-CoA generation > plastidial pyruvate dehydrogenase complex > dihydrolipoamide acetyltransferase component E2
Identifier: 5.1.2.2.2
Parent bin: Lipid metabolism > fatty acid biosynthesis > acetyl-CoA generation > plastidial pyruvate dehydrogenase complex
